Gut microbiome atlas model msp_0561: Nitrogen metabolism
Organism: unclassified Lachnospiraceae (metagenomic species pangenome msp_0561)
4 reactions.
The model file names no subsystems; reactions are grouped by the subsystem or pathway that their identifiers have in BiGG, VMH, KEGG or MetaCyc, so a group may be only a fragment of its pathway.

1. Nitrile aminohydrolase, EC 3.5.5.1, 3.5.5.2, 3.5.5.5, 3.5.5.7
   2 H2O + R-CN <=> NH3 + Carboxylic acid  (cytosol)

2. ATP:carbamate phosphotransferase, EC 2.7.2.2
   ADP + Carbamoylphosphate => ATP + H+ + Carbamate  (cytosol)

3. Ferrocytochrome-c:oxygen oxidoreductase, EC 1.7.2.1
   2 H+ + Nitrite + Cytochrome c2+ => H2O + Cytochrome c3+ + NO  (cytosol)

4. ammonia:ferricytochrome-c oxidoreductase, EC 1.7.2.2
   2 H2O + NH3 + 6 Cytochrome c3+ => 8 H+ + Nitrite + 6 Cytochrome c2+  (cytosol)